Cellular respiration
Daucus carota, MapMan bin assignment (PLAZA 5.0)

Identifier: 2
Child terms with annotated genes: Cellular respiration > glycolysis (34); Cellular respiration > pyruvate oxidation (10); Cellular respiration > tricarboxylic acid cycle (36); Cellular respiration > oxidative phosphorylation (146)

Cellular respiration > glycolysis (34):
- DCAR_013363
- DCAR_000769
- DCAR_003310
- DCAR_002619
- DCAR_019889
- DCAR_004458
- DCAR_011707
- DCAR_028678
- DCAR_019381
- DCAR_018939
- DCAR_023501
- DCAR_020776
- DCAR_009652
- DCAR_014658
- DCAR_012926
- DCAR_030345
- DCAR_017621
- DCAR_023087
- DCAR_009184
- DCAR_026870
- DCAR_008161
- DCAR_005568
- DCAR_030888
- DCAR_012020
- DCAR_029446
- DCAR_019890
- DCAR_004477
- DCAR_013465
- DCAR_022249
- DCAR_027859
- DCAR_028637
- DCAR_013264
- DCAR_003070
- DCAR_013949

Cellular respiration > pyruvate oxidation (10):
- DCAR_026968
- DCAR_006377
- DCAR_026253
- DCAR_002529
- DCAR_026571
- DCAR_026965
- DCAR_007113
- DCAR_007637
- DCAR_026406
- DCAR_023405

Cellular respiration > tricarboxylic acid cycle (36):
- DCAR_002529
- DCAR_002589
- DCAR_006145
- DCAR_006290
- DCAR_006747
- DCAR_009300
- DCAR_011283
- DCAR_011510
- DCAR_015085
- DCAR_015201
- DCAR_015776
- DCAR_015950
- DCAR_016716
- DCAR_017270
- DCAR_018503
- DCAR_019590
- DCAR_019766
- DCAR_021442
- DCAR_021751
- DCAR_021752
- DCAR_021985
- DCAR_022565
- DCAR_022577
- DCAR_022854
- DCAR_023132
- DCAR_023463
- DCAR_024929
- DCAR_024930
- DCAR_025638
- DCAR_026116
- DCAR_026589
- DCAR_026892
- DCAR_026965
- DCAR_026968
- DCAR_029593
- DCAR_031298

Cellular respiration > oxidative phosphorylation (146):
- DCAR_017304
- DCAR_021818
- DCAR_009010
- DCAR_021725
- DCAR_031202
- DCAR_011045
- DCAR_015495
- DCAR_013570
- DCAR_025955
- DCAR_019791
- DCAR_025436
- DCAR_005402
- DCAR_011037
- DCAR_001733
- DCAR_003029
- DCAR_005653
- DCAR_025264
- DCAR_023068
- DCAR_018583
- DCAR_007668
- DCAR_014662
- DCAR_016635
- DCAR_010342
- DCAR_031187
- DCAR_025477
- DCAR_029715
- DCAR_026760
- DCAR_032453
- DCAR_017937
- DCAR_028640
- DCAR_032452
- DCAR_030187
- DCAR_013768
- DCAR_018836
- DCAR_013903
- DCAR_032038
- DCAR_032429
- DCAR_025480
- DCAR_032445
- DCAR_004357
- DCAR_027069
- DCAR_025888
- DCAR_009578
- DCAR_007011
- DCAR_008071
- DCAR_032435
- DCAR_032432
- DCAR_011999
- DCAR_012818
- DCAR_001258
- DCAR_018297
- DCAR_023065
- DCAR_027789
- DCAR_012000
- DCAR_018735
- DCAR_021711
- DCAR_031805
- DCAR_007723
- DCAR_004797
- DCAR_007975
- DCAR_032458
- DCAR_025183
- DCAR_032438
- DCAR_005307
- DCAR_025811
- DCAR_032460
- DCAR_032428
- DCAR_023961
- DCAR_013180
- DCAR_018191
- DCAR_018042
- DCAR_029210
- DCAR_032454
- DCAR_024095
- DCAR_032457
- DCAR_023806
- DCAR_003540
- DCAR_002434
- DCAR_014467
- DCAR_004027
- DCAR_032437
- DCAR_032449
- DCAR_002637
- DCAR_022973
- DCAR_018950
- DCAR_018939
- DCAR_017140
- DCAR_015398
- DCAR_027656
- DCAR_005435
- DCAR_022720
- DCAR_015561
- DCAR_025838
- DCAR_026339
- DCAR_028627
- DCAR_001595
- DCAR_032439
- DCAR_023345
- DCAR_018446
- DCAR_027363
- DCAR_000793
- DCAR_020275
- DCAR_028361
- DCAR_011303
- DCAR_029199
- DCAR_015188
- DCAR_004441
- DCAR_025479
- DCAR_015141
- DCAR_020002
- DCAR_013214
- DCAR_014818
- DCAR_002146
- DCAR_019198
- DCAR_021553
- DCAR_021459
- DCAR_004134
- DCAR_002894
- DCAR_015461
- DCAR_032459
- DCAR_027702
- DCAR_010652
- DCAR_006337
- DCAR_013105
- DCAR_016552
- DCAR_021859
- DCAR_014723
- DCAR_005044
- DCAR_028133
- DCAR_016208
- DCAR_014742
- DCAR_014232
- DCAR_032446
- DCAR_014159
- DCAR_032431
- DCAR_012353
- DCAR_012979
- DCAR_025032
- DCAR_032222
- DCAR_004694
- DCAR_022476
- DCAR_016755
- DCAR_030570
- DCAR_031657
- DCAR_011353
- DCAR_021752
